A KEGG organism pathway
Organism: Thiomicrolovo sulfuroxydans (Prokaryotes > Bacteria > Campylobacterota > Thiomicrolovo)
The steps and any description are KEGG's general ones. This genome's genes are matched to them by orthology.
Only part of this genome's gene assignments is listed here.

Reactions:
- D-Glucose 1-phosphate => dTDP-glucose. dTTP + D-Glucose 1-phosphate <=> Diphosphate + dTDP-glucose (R02328, EC 2.7.7.24). Catalysed by glucose-1-phosphate thymidylyltransferase: rfbA (LOH54_11240).
- dTDP-glucose => dTDP-4-oxo-6-deoxy-D-glucose. dTDP-glucose <=> dTDP-4-oxo-6-deoxy-D-glucose + H2O (R06513, EC 4.2.1.46). Catalysed by dTDP-glucose 4,6-dehydratase: rfbB (LOH54_11235).

This pathway is Acarbose and validamycin biosynthesis - Thiomicrolovo sulfuroxydans.
KEGG pathway tsul00525
Class: Metabolism > Biosynthesis of other secondary metabolites
